Organism: Suttonella indologenes. Proteins placed by automatic annotation (unreviewed entries).

Sub-pathway: FMN from riboflavin (ATP route)
Step 1 of 1: riboflavin kinase (EC 2.7.1.26); FAD synthase (EC 2.7.7.2). Genes: ribF (NCTC10717_01859, A0A380N0Q8)
  riboflavin + ATP = FMN + ADP + H(+) [RHEA:14357]
  FMN + ATP + H(+) = FAD + diphosphate [RHEA:17237]

Pathway: FMN biosynthesis (cofactor biosynthesis) in Suttonella indologenes.
